Glutathione biosynthesis in Falsochrobactrum shanghaiense

Class: Sulfur metabolism. Proteins placed by automatic annotation (unreviewed entries).

Sub-pathway: glutathione from L-cysteine and L-glutamate
Step 2 of 2: glutathione synthase (EC 6.3.2.3). Genes: gshB (DKP76_02885, A0A316JDD1)
  gamma-L-glutamyl-L-cysteine + glycine + ATP = glutathione + ADP + phosphate + H(+) [RHEA:13557]
